Nucleotide metabolism > purines > ribonucleotide (RN) anabolism > phosphoribosyldiphosphate 5-amidotransferase
Brassica rapa, MapMan bin assignment (PLAZA 5.0)

Identifier: 6.1.1.1
Parent bin: Nucleotide metabolism > purines > ribonucleotide (RN) anabolism

Genes assigned to this bin (3):
- BraA01t00016Z
- BraA01t00362Z
- BraA07t28240Z
